Path2Models BMID000000140699: Biosynthesis of ansamycins
Organism: Micromonospora sp. (strain L5)
8 reactions and 11 genes.
The model assigns no subsystems; reactions are grouped by the KEGG pathway of their KEGG reaction, so a group may be only a fragment of its pathway. Arrows are two-way because the pipeline did not curate directions.

- sedoheptulose 7-phosphate(2-) + 1-deoxy-1-imino-D-erythrose 4-phosphate ⇌ 3-amino-3-deoxy-D-fructose 6-phosphate + D-ribose 5-phosphate in the intracellular. sedoheptulose-7-phosphate:D-glyceraldehyde-3-phosphate glycolaldehydetransferase (EC 2.2.1.-, 2.2.1.1), encoded by ML5_3976 or ML5_5095 or ML5_6122 or ML5_6123.
- H(+) + NADH(2-) + UDP-3-keto-D-glucose ⇌ UDP-D-glucose(2-) + NAD(+) in the intracellular. R06594, encoded by ML5_5913.
- UDP-3-keto-D-glucose ⇌ UDP-kanosamine in the intracellular. R06586, encoded by ML5_5914.
- UDP-kanosamine ⇌ kanosamine in the intracellular. R06587, encoded by ML5_5881 or ML5_5912.
- H(+) + kanosamine-6-phosphate + ADP ⇌ ATP + kanosamine in the intracellular. R06588, encoded by ML5_5917.
- H(+) + H2O + 3-amino-5-hydroxybenzoate ⇌ AminoDHS in the intracellular. R06595, encoded by ML5_5914.
- H2O + AminoDHS ⇌ 5-deoxy-5-amino-3-dehydroquinate in the intracellular. R06593, encoded by ML5_5915.
- 3,4-dideoxy-4-amino-D-arabino-heptulosonate 7-phosphate ⇌ 5-deoxy-5-amino-3-dehydroquinate + phosphate in the intracellular. R06592, encoded by ML5_5908.